Vitamins and Cofactor Biosynthesis in Corynebacterium resistens DSM 45100
Subsystem of EMBL GEMs Corynebacterium resistens DSM 45100, a genome-scale metabolic model of Corynebacterium resistens DSM 45100. It holds 3 reactions and 3 genes.
The model file names no subsystems; reactions are grouped by the subsystem or pathway that their identifiers have in BiGG, VMH, KEGG or MetaCyc, so a group may be only a fragment of its pathway.

reaction | equation | compartment | EC | gene rule | PMID
ACPS: Acyl Carrier Protein Synthase | CoA + H2O → 2 H+ + Pantetheine 4'-phosphate + Adenosine 3',5'-bisphosphate | cytosol | 3.6.1.- | WP_013889360.1 | -
MECDPDH4: 2C-methyl-D-erythritol 2,4 cyclodiphosphate dehydratase | 2-C-methyl-D-erythritol 2,4-cyclodiphosphate + H+ + Ferredoxin (reduced form 4:2) → 1-hydroxy-2-methyl-2-(E)-butenyl 4-diphosphate + H2O + Ferredoxin (oxidized form 4:2) | cytosol | - | WP_013888623.1 | -
PPNCL: Phosphopantothenate-cysteine ligase | D-4'-Phosphopantothenate + CTP + L-Cysteine → N-((R)-4-Phosphopantothenoyl)-L-cysteine + CDP + H+ + Phosphate | cytosol | 6.3.2.5 | WP_084767497.1 | -